D-alanine biosynthesis in Glycomyces terrestris

Class: Amino-acid biosynthesis. Proteins placed by automatic annotation (unreviewed entries).

Sub-pathway: D-alanine from L-alanine
Step 1 of 1: alanine racemase (EC 5.1.1.1). Genes: alr (EIW28_13430, A0A426UZ45)
  L-alanine = D-alanine [RHEA:20249]
